Organism: Senna tora. Proteins placed by automatic annotation (unreviewed entries).

Sub-pathway: lanosterol from farnesyl diphosphate
Step 1 of 3: squalene synthase (EC 2.5.1.21). Genes: G2W53_031814 (A0A834SWF1)
  2 (2E,6E)-farnesyl diphosphate + NADPH + H(+) = squalene + 2 diphosphate + NADP(+) [RHEA:32295]
  2 (2E,6E)-farnesyl diphosphate + NADH + H(+) = squalene + 2 diphosphate + NAD(+) [RHEA:32299]
Step 2 of 3: squalene monooxygenase (EC 1.14.14.17). Genes: G2W53_040630 (A0A834SDY1), G2W53_036697 (A0A834T5B9), G2W53_012838 (A0A834TXP1), G2W53_005367 (A0A834XD81)
  squalene + reduced [NADPH--hemoprotein reductase] + O2 = (S)-2,3-epoxysqualene + oxidized [NADPH--hemoprotein reductase] + H2O + H(+) [RHEA:25282]

Pathway: lanosterol biosynthesis (terpene metabolism) in Senna tora.
